# Carbohydrate metabolism > oligosaccharide metabolism > raffinose alpha-galactosidase

Organism: Elaeis guineensis
Source: MapMan bin assignment (PLAZA 5.0)

Genes assigned to this bin (1):
- p5.00_sc00072_p0093

Identifier: 3.4.4
Parent bin: Carbohydrate metabolism > oligosaccharide metabolism
